Tetrahydrobiopterin biosynthesis in Vombatus ursinus

Class: Cofactor biosynthesis. Proteins placed by automatic annotation (unreviewed entries).

Other members. Genes: ENSVURG00010014853.1 (A0A4X2LBJ4), PTS (A0A4X2LV21)
